FMN biosynthesis in Trichoderma asperellum CBS 433.97

Class: Cofactor biosynthesis. Proteins placed by automatic annotation (unreviewed entries).

Sub-pathway: FMN from riboflavin (ATP route)
Step 1 of 1: riboflavin kinase (EC 2.7.1.26). Genes: M441DRAFT_77191 (A0A2T3ZH00), M441DRAFT_52796 (A0A2T3ZMG4)
  riboflavin + ATP = FMN + ADP + H(+) [RHEA:14357]
